A KEGG organism pathway
Organism: Legionella geestiana (Prokaryotes > Bacteria > other Gammaproteobacteria > Legionella)
Derived from the reference map by orthology, which does not show that the pathway is active here.

Genes
- E4T54_04155: peptidase M4 family protein [K08604; EC 3.4.24.25]

This pathway is Vibrio cholerae infection - Legionella geestiana.
KEGG pathway lgt05110
Class: Human Diseases > Infectious disease: bacterial
